Organism: Arabidopsis thaliana
Source: MapMan bin assignment (MapMan store resource 532)

Genes assigned to this bin (2):
- AT1G62660 (Glycosyl hydrolases family 32 protein)
- ATBETAFRUCT4 (Glycosyl hydrolases family 32 protein)

MapMan bin: Carbohydrate metabolism > sucrose metabolism > degradation > invertase activities > vacuolar acid beta-fructofuranosidase (VIN)
Identifier: 3.1.4.1.2
Parent bin: Carbohydrate metabolism > sucrose metabolism > degradation > invertase activities
